L-tryptophan biosynthesis in Magnusiomyces paraingens

Class: Amino-acid biosynthesis. Proteins placed by automatic annotation (unreviewed entries).

Sub-pathway: L-tryptophan from chorismate
Step 4 of 5: indole-3-glycerol-phosphate synthase (EC 4.1.1.48); anthranilate synthase (EC 4.1.3.27). Genes: SAPINGB_P003592 (A0A5E8BXK8)
  1-(2-carboxyphenylamino)-1-deoxy-D-ribulose 5-phosphate + H(+) = (1S,2R)-1-C-(indol-3-yl)glycerol 3-phosphate + CO2 + H2O [RHEA:23476]
  chorismate + L-glutamine = anthranilate + pyruvate + L-glutamate + H(+) [RHEA:21732]
Step 5 of 5: tryptophan synthase (EC 4.2.1.20). Genes: SAPINGB_P005475 (A0A5E8C561)
  (1S,2R)-1-C-(indol-3-yl)glycerol 3-phosphate + L-serine = D-glyceraldehyde 3-phosphate + L-tryptophan + H2O [RHEA:10532]

Not placed at a step:
Other members. Genes: SAPINGB_P001382 (A0A5E8B5Y6), SAPINGB_P006478 (A0A5E8C7U6)
